Pyridoxal phosphate biosynthesis in Solibacillus silvestris StLB046

Genome GCF_000271325.1 (Bacilli); 3 of 8 orthologous groups present.

- dxs, Deoxyxylulose-5-phosphate synthase (COG1154; EC 2.2.1.7): SSIL_RS08995 (WP_014823482.1, 632 aa)
- SNZ1, Pyridoxal 5'-phosphate synthase subunit PdxS (COG0214; EC 4.3.3.6): SSIL_RS09620 (WP_014823586.1, 294 aa)
- SNZ2, Pyridoxal 5'-phosphate synthase subunit PdxT (glutamine amidotransferase) (COG0311; EC 4.3.3.6): SSIL_RS09615 (WP_014823585.1, 195 aa)
Not found in this genome: PdxB (COG1052), pdxA (COG1995), pdxJ (COG0854), pdxK (COG2240), pdxH (COG0259)
